Organism: Secundilactobacillus malefermentans CBA3618, genome GCF_008033155.1 (Bacilli); 1 of 2 orthologous groups of one pathway present.

- AdhE, Succinate-semialdehyde dehydrogenase (COG1012; EC 1.2.1.16): FGL90_RS05105 (WP_010620456.1, 871 aa), FGL90_RS06420 (WP_010620191.1, 491 aa), FGL90_RS09665 (WP_147657844.1, 473 aa)
  (1) succinate semialdehyde + NADP(+) + H2O = succinate + NADPH + 2 H(+). (2) succinate semialdehyde + NAD(+) + H2O = succinate + NADH + 2 H(+)
Not found in this genome: PutA (COG0506)

Pathway or system: Proline degradation.
